EMBL GEMs Pseudoalteromonas translucida KMM 520: NAD Metabolism
Organism: Pseudoalteromonas translucida KMM 520
4 reactions and 3 genes.
The model file names no subsystems; reactions are grouped by the subsystem or pathway that their identifiers have in BiGG, VMH, KEGG or MetaCyc, so a group may be only a fragment of its pathway.

1. Nicotinate-mononucleotide adenylyltransferase, EC 6.3.5.1
   ATP + Deamino-NAD+ + L-Glutamine + H2O => AMP + L-Glutamate + H+ + NAD+ + Diphosphate  (cytosol)
   Genes: WP_058372274.1

2. Nicotinamide ribonucleotide phosphohydrolase, EC 3.1.3.5
   H2O + NMN => Phosphate + N Ribosylnicotinamide C11H15N2O5  (cytosol)
   Genes: WP_011328323.1 or WP_058373864.1

3. Nucleotide phosphatase, EC 2.4.2.1
   H+ + Nicotinate + Alpha-D-Ribose 1-phosphate => Phosphate + Nicotinate D-ribonucleoside  (cytosol)

4. Nicotinate D-ribonucleotide synthase (ATP), EC 2.7.1.173
   ATP + Nicotinate D-ribonucleoside => ADP + H+ + Nicotinate D-ribonucleotide  (cytosol)
   Genes: WP_011328323.1 or WP_058373864.1